Organism: Cucumis sativus

Inferred computationally, by protein orthology, from the curated rice pathway; names of forms and residue numbers follow that pathway's proteins.

Steps:

Reaction 1: betaine-aldehyde dehydrogenase
Inputs: BETALD + NAD+ + H2O
Outputs: BET + NADH
Location: chloroplast
Catalyst: LOC101213657, betaine-aldehyde dehydrogenase (NAD+) activity (EC 1.2.1.8)
Where:
  BETALD = betaine aldehyde
  BET = glycine betaine

Genes (1): LOC101213657

Pathway: Glycine betaine biosynthesis III
Plant Reactome R-CSA-1119579

Part of: Amino acid biosynthesis